Organism: Vanilla planifolia
Source: MapMan bin assignment (PLAZA 5.0)

Genes assigned to this bin (1):
- HPP92_015642

MapMan bin: Protein biosynthesis > translation elongation > eEF2 mRNA-translocation factor activity > regulatory eEF2 diphthamide-modification > diphthamide biosynthesis chaperone (DPH3)
Identifier: 17.5.2.2.3
Parent bin: Protein biosynthesis > translation elongation > eEF2 mRNA-translocation factor activity > regulatory eEF2 diphthamide-modification
